3',5'-cyclic AMP degradation in Cinclus mexicanus

Class: Purine metabolism. Proteins placed by automatic annotation (unreviewed entries).

Sub-pathway: AMP from 3',5'-cyclic AMP
Step 1 of 1: 3',5'-cyclic-AMP phosphodiesterase (EC 3.1.4.53). Genes: Pde4d (CINMEX_R05932, A0A7L2JQZ9)
  3',5'-cyclic AMP + H2O = AMP + H(+) [RHEA:25277]
